# Protein homeostasis > ubiquitin-proteasome system > ubiquitin-fold protein conjugation > UFM conjugation

Organism: Oropetium thomaeum
Source: MapMan bin assignment (PLAZA 5.0)

Protein homeostasis > ubiquitin-proteasome system > ubiquitin-fold protein conjugation > UFM conjugation > ubiquitin-fold protein (UFM) (1):
Ot_Chr3_g10014

Protein homeostasis > ubiquitin-proteasome system > ubiquitin-fold protein conjugation > UFM conjugation > UFM-activating E1 protein (1):
Ot_Chr1_g27467

Protein homeostasis > ubiquitin-proteasome system > ubiquitin-fold protein conjugation > UFM conjugation > UFM-conjugation E2 protein (1):
Ot_Chr4_g00720

Protein homeostasis > ubiquitin-proteasome system > ubiquitin-fold protein conjugation > UFM conjugation > UFM-ligase E3 protein (1):
Ot_Chr4_g01216

Identifier: 19.2.2.6
Parent bin: Protein homeostasis > ubiquitin-proteasome system > ubiquitin-fold protein conjugation
Child terms with annotated genes: Protein homeostasis > ubiquitin-proteasome system > ubiquitin-fold protein conjugation > UFM conjugation > ubiquitin-fold protein (UFM) (1); Protein homeostasis > ubiquitin-proteasome system > ubiquitin-fold protein conjugation > UFM conjugation > UFM-activating E1 protein (1); Protein homeostasis > ubiquitin-proteasome system > ubiquitin-fold protein conjugation > UFM conjugation > UFM-conjugation E2 protein (1); Protein homeostasis > ubiquitin-proteasome system > ubiquitin-fold protein conjugation > UFM conjugation > UFM-ligase E3 protein (1)
